Slc35c1
Organism: Mus musculus (translated from human by orthology)
Identifier: Q8BLX4
Protein name: GDP-fucose transporter 1

Regulation collected from pathway and interaction resources:
1. E2f4 (Transcription factor E2F4) regulates transcription of Slc35c1 [HTRIdb; PMID 17531812]